Pathway: Integrated stress response (ISR) signaling pathway - Mycoplasmopsis caviae
KEGG pathway mcav04156
Organism: Mycoplasmopsis caviae (Prokaryotes > Bacteria > Mycoplasmatota > Mycoplasmopsis)
Projected from a reference pathway through KEGG orthologs, so not all of it need apply to this organism.
Only part of this genome's gene assignments is listed here.
Class: Cellular Processes > Cell growth and death

## Genes
dnaK (NPA07_05105): molecular chaperone DnaK [K04043]
